# Base excision repair - Homarus americanus (American lobster)
KEGG pathway hame03410
Organism: Homarus americanus (American lobster) (Eukaryotes > Animals > other Arthropods > Crustaceans)
Projected from a reference pathway through KEGG orthologs, so not all of it need apply to this organism.
Class: Genetic Information Processing > Replication and repair

Base excision repair (BER) is the predominant DNA damage repair pathway for the processing of small base lesions, derived from oxidation and alkylation damages. BER is normally defined as DNA repair initiated by lesion-specific DNA glycosylases and completed by either of the two sub-pathways: short-patch BER where only one nucleotide is replaced and long-patch BER where 2-13 nucleotides are replaced. Each sub-pathway of BER relies on the formation of protein complexes that assemble at the site of the DNA lesion and facilitate repair in a coordinated fashion. This process of complex formation appears to provide an increase in specificity and efficiency to the BER pathway, thereby facilitating the maintenance of genome integrity by preventing the accumulation of highly toxic repair intermediates.

## Genes
* Ogg1 (121859933): N-glycosylase/DNA lyase-like isoform X1 [K03660; EC 3.2.2.-, 4.2.99.18]
* Nthl1 (121862455): LOW QUALITY PROTEIN: endonuclease III-like protein 1 [K10773; EC 3.2.2.-, 4.2.99.18]
* 121854926: endonuclease 8-like 1 isoform X1 [K10567; EC 3.2.2.-, 4.2.99.18]
* 121854142: endonuclease 8-like 3 isoform X1 [K10569; EC 3.2.2.-, 4.2.99.18]
* 121856550: uracil-DNA glycosylase-like isoform X1 [K03648; EC 3.2.2.27]
* 121864576: LOW QUALITY PROTEIN: uracil-DNA glycosylase-like [K03648; EC 3.2.2.27]
* 121869859: uracil-DNA glycosylase-like [K03648; EC 3.2.2.27]
* 121873616: uracil-DNA glycosylase-like isoform X1 [K03648; EC 3.2.2.27]
* 121878311: uracil-DNA glycosylase-like isoform X1 [K03648; EC 3.2.2.27]
* Smug (121875903): single-strand selective monofunctional uracil DNA glycosylase-like [K10800; EC 3.2.2.-]
* 121877226: adenine DNA glycosylase-like [K03575; EC 3.2.2.31]
* 121865096: LOW QUALITY PROTEIN: DNA-3-methyladenine glycosylase-like [K03652; EC 3.2.2.21]
* 121855210: uncharacterized protein LOC121855210 [K10801; EC 3.2.2.-]
* 121857233: uncharacterized protein LOC121857233 isoform X1 [K20813; EC 3.2.2.29]
* 121864623: uncharacterized protein LOC121864623 [K20813; EC 3.2.2.29]
* 121867279: DNA-(apurinic or apyrimidinic site) endonuclease-like [K10771; EC 3.1.11.2]
* 121855912: LOW QUALITY PROTEIN: uncharacterized protein F21D5.5-like [K08073; EC 3.1.3.32, 2.7.1.78]
* 121868261: probable tyrosyl-DNA phosphodiesterase isoform X1 [K10862; EC 3.1.4.-]
* 121877692: tyrosyl-DNA phosphodiesterase 1-like [K10862; EC 3.1.4.-]
* 121862409: DNA polymerase beta-like [K02330; EC 2.7.7.7, 4.2.99.-]
* 121859547: DNA polymerase lambda-like [K03512; EC 2.7.7.7, 4.2.99.-]
* Dsp1 (121859474): high mobility group protein DSP1-like isoform X1 [K10802]
* 121871439: high mobility group protein DSP1-like [K10802]
* Parp1 (121879875): poly [ADP-ribose] polymerase-like [K24070; EC 2.4.2.30]
* 121853976: poly [ADP-ribose] polymerase 2-like [K28005; EC 2.4.2.30]
* 121874642: poly [ADP-ribose] polymerase 2-like [K28005; EC 2.4.2.30]
* 121854784: protein mono-ADP-ribosyltransferase PARP3-like [K10798; EC 2.4.2.-]
* 121874525: LOW QUALITY PROTEIN: protein mono-ADP-ribosyltransferase PARP3-like [K10798; EC 2.4.2.-]
* 121862087: uncharacterized protein LOC121862087 isoform X1 [K07759; EC 3.2.1.143]
* 121870970: poly(ADP-ribose) glycohydrolase-like isoform X1 [K07759; EC 3.2.1.143]
* 121864616: ADP-ribose glycohydrolase ARH3-like [K11687; EC 3.2.1.143]
* Aptx (121856541): aprataxin-like isoform X1 [K10863; EC 3.6.1.70, 3.6.1.71, 3.6.1.72]
* 121856040: DNA repair protein XRCC1-like isoform X1 [K10803]
* 121877347: uncharacterized protein LOC121877347 isoform X1 [K10803]
* 121860074: DNA polymerase subunit gamma-1-like [K02332; EC 2.7.7.7]
* 121864022: DNA polymerase subunit gamma-1-like isoform X1 [K02332; EC 2.7.7.7]
* DNAlig3 (121864922): DNA ligase 3-like isoform X1 [K10776; EC 6.5.1.1]
* PolD1 (121863712): DNA polymerase delta catalytic subunit-like [K02327; EC 2.7.7.7]
* PolD2 (121878793): DNA polymerase delta subunit 2-like [K02328]
* 121879954: DNA polymerase delta subunit 3-like [K03504]
* DNApol-epsilon255 (121878021): DNA polymerase epsilon catalytic subunit A-like [K02324; EC 2.7.7.7]
* DNApol-epsilon58 (121867956): DNA polymerase epsilon subunit 2-like [K02325; EC 2.7.7.7]
* Chrac-14 (121863238): DNA polymerase epsilon subunit 3-like [K02326; EC 2.7.7.7]
* 121879284: DNA polymerase epsilon subunit 4-like [K03506; EC 2.7.7.7]
* 121868064: proliferating cell nuclear antigen-like [K04802]
* Gnf1 (121855470): replication factor C subunit 1-like [K10754]
* RfC4 (121861510): replication factor C subunit 2-like [K10755]
* 121871029: replication factor C subunit 4-like [K10755]
* RfC3 (121873821): replication factor C subunit 5-like [K10756]
* RfC38 (121874427): LOW QUALITY PROTEIN: replication factor C subunit 3-like [K10756]
* Fen1 (121867963): flap endonuclease 1-like [K04799; EC 3.1.-.-]
* DNAlig1 (121870130): DNA ligase 1-like isoform X1 [K10747; EC 6.5.1.1, 6.5.1.6, 6.5.1.7]
